A KEGG organism pathway
Organism: Aggregatimonas sangjinii (Prokaryotes > Bacteria > Bacteroidota > Aggregatimonas)
Derived from the reference map by orthology, which does not show that the pathway is active here.

Reaction sequence 1:
1) D-Glucose 1-phosphate => dTDP-glucose. dTTP + D-Glucose 1-phosphate <=> Diphosphate + dTDP-glucose (R02328, EC 2.7.7.24). Catalysed by glucose-1-phosphate thymidylyltransferase: rfbA (FGM00_17735).
2) dTDP-glucose => dTDP-4-oxo-6-deoxy-D-glucose. dTDP-glucose <=> dTDP-4-oxo-6-deoxy-D-glucose + H2O (R06513, EC 4.2.1.46). Catalysed by dTDP-glucose 4,6-dehydratase: FGM00_17650, rfbB (FGM00_17740).
3) dTDP-4-oxo-6-deoxy-D-glucose <=> dTDP-4-dehydro-beta-L-rhamnose (R06514, EC 5.1.3.13). Catalysed by dTDP-4-dehydrorhamnose 3,5-epimerase: rfbC (FGM00_17730).
4) dTDP-4-dehydro-beta-L-rhamnose => dTDP-L-rhamnose. dTDP-L-rhamnose + NADP+ <=> dTDP-4-dehydro-beta-L-rhamnose + NADPH + H+ (R02777, EC 1.1.1.133). Catalysed by dTDP-4-dehydrorhamnose reductase: rfbD (FGM00_17725).

Further reactions:
  D-Glucose 1-phosphate <=> D-Glucose 6-phosphate (R08639, EC 5.4.2.2). Catalysed by phosphoglucomutase: FGM00_09665.

The pathway described above: Streptomycin biosynthesis - Aggregatimonas sangjinii
KEGG pathway asag00521
Class: Metabolism > Biosynthesis of other secondary metabolites

Streptomycin is an aminocyclitol-aminoglycoside antibiotic produced by Streptomyces griseus. Streptomycin consists of aminocyclitol (streptidine), 6-deoxyhexose (streptose), and N-methyl-L-glucosamine moieties, which are formed by independent biosynthetic pathways. All of the moieties are derived from D-glucose. The streptidine moiety is synthesized via myo-inositol, which is then oxidized at C-1 and transaminated to give scyllo-inosamine. After phosphorylation, the compound is transamidinated by arginine. The same procedure is repeated at the C-3 position. The streptose moiety is made from D-glucose via a dTDP-glucose pathway. The exact biosynthetic route for the N-methyl-L-glucosamine moiety is unknown, though the biosynthetic gene cluster have been proposed.

Modules complete in this genome:
  dTDP-L-Rha biosynthesis, Glc-1P => dTDP-L-Rha (M00793)
